Pathway: Lysosome - Alternaria dauci
KEGG pathway adac04142
Organism: Alternaria dauci (Eukaryotes > Fungi > Ascomycetes > Dothideomycetes)
Genes are placed on KEGG's reference pathway by orthology. The organism may not use every step.
Class: Cellular Processes > Transport and catabolism

## Genes
* ACET3X_005381 (96085703): 1-phosphatidylinositol-3-phosphate 5-kinase [K00921; EC 2.7.1.150]
* ACET3X_007635 (96087957): lysosomal acid lipase/cholesteryl ester hydrolase [K01052; EC 3.1.1.13]
* ACET3X_005854 (96086176): palmitoyl-protein thioesterase [K01074; EC 3.1.2.22]
* ACET3X_001441 (96081763): beta-mannosidase [K01192; EC 3.2.1.25]
* ACET3X_001563 (96081885): beta-mannosidase [K01192; EC 3.2.1.25]
* ACET3X_003759 (96084081): tripeptidyl-peptidase I [K01279; EC 3.4.14.9]
* ACET3X_004241 (96084563): tripeptidyl-peptidase I [K01279; EC 3.4.14.9]
* ACET3X_004727 (96085049): tripeptidyl-peptidase I [K01279; EC 3.4.14.9]
* ACET3X_009703 (96090025): V-type H+-transporting ATPase subunit H [K02144]
* ACET3X_003084 (96083406): V-type H+-transporting ATPase subunit A [K02145; EC 7.1.2.2]
* ACET3X_009221 (96089543): V-type H+-transporting ATPase subunit d [K02146]
* ACET3X_008907 (96089229): V-type H+-transporting ATPase subunit B [K02147]
* ACET3X_010016 (96090338): V-type H+-transporting ATPase subunit C [K02148]
* ACET3X_002791 (96083113): V-type H+-transporting ATPase subunit D [K02149]
* ACET3X_009080 (96089402): V-type H+-transporting ATPase subunit E [K02150]
* ACET3X_000739 (96081061): V-type H+-transporting ATPase subunit F [K02151]
* ACET3X_006677 (96086999): V-type H+-transporting ATPase subunit G [K02152]
* ACET3X_001166 (96081488): V-type H+-transporting ATPase subunit e [K02153]
* ACET3X_007907 (96088229): V-type H+-transporting ATPase subunit a [K02154]
* ACET3X_002444 (96082766): V-type H+-transporting ATPase 16kDa proteolipid subunit [K02155]
* ACET3X_003649 (96083971): V-type H+-transporting ATPase 16kDa proteolipid subunit [K02155]
* ACET3X_002787 (96083109): V-type H+-transporting ATPase 21kDa proteolipid subunit [K03661]
* ACET3X_008311 (96088633): clathrin heavy chain [K04646]
* ACET3X_000240 (96080562): serine/threonine-protein kinase mTOR [K07203; EC 2.7.11.1]
* ACET3X_005512 (96085834): regulatory associated protein of mTOR [K07204]
* ACET3X_004273 (96084595): Ras-related protein Rab-7A [K07897; EC 3.6.5.2]
* ACET3X_007452 (96087774): ADP-ribosylation factor-like protein 8 [K07955]
* ACET3X_004124 (96084446): target of rapamycin complex subunit LST8 [K08266]
* ACET3X_002701 (96083023): vesicle-associated membrane protein 7 [K08515]
* ACET3X_006069 (96086391): cation-dependent mannose-6-phosphate receptor [K10089]
* ACET3X_006913 (96087235): telomere length regulation protein [K11137]
* ACET3X_000125 (96080447): AP-2 complex subunit alpha [K11824]
* ACET3X_000361 (96080683): AP-2 complex subunit beta-1 [K11825]
* ACET3X_008300 (96088622): AP-2 complex subunit mu-1 [K11826]
* ACET3X_007489 (96087811): AP-2 complex subunit sigma-1 [K11827]
* ACET3X_000459 (96080781): hexosaminidase [K12373; EC 3.2.1.52]
* ACET3X_002902 (96083224): hexosaminidase [K12373; EC 3.2.1.52]
* ACET3X_003618 (96083940): hexosaminidase [K12373; EC 3.2.1.52]
* ACET3X_005399 (96085721): cystinosin [K12386]
* ACET3X_009302 (96089624): battenin [K12389]
* ACET3X_004209 (96084531): AP-1 complex subunit gamma-1 [K12391]
* ACET3X_007572 (96087894): AP-1 complex subunit beta-1 [K12392]
* ACET3X_003269 (96083591): AP-1 complex subunit mu [K12393]
* ACET3X_002355 (96082677): AP-1 complex subunit sigma 1/2 [K12394]
* ACET3X_008225 (96088547): AP-3 complex subunit delta [K12396]
* ACET3X_002766 (96083088): AP-3 complex subunit beta [K12397]
* ACET3X_008988 (96089310): AP-3 complex subunit sigma [K12399]
* ACET3X_000477 (96080799): ADP-ribosylation factor-binding protein GGA [K12404]
* ACET3X_000591 (96080913): cathepsin A (carboxypeptidase C) [K13289; EC 3.4.16.5]
* ACET3X_002857 (96083179): cathepsin A (carboxypeptidase C) [K13289; EC 3.4.16.5]
* ACET3X_001979 (96082301): solute carrier family 36 (proton-coupled amino acid transporter) [K14209]
* ACET3X_008119 (96088441): solute carrier family 36 (proton-coupled amino acid transporter) [K14209]
* ACET3X_005126 (96085448): solute carrier family 29 (equilibrative nucleoside transporter), member 1/2/3 [K15014]
* ACET3X_003148 (96083470): Ras-related GTP-binding protein A/B [K16185]
* ACET3X_000907 (96081229): Ras-related GTP-binding protein C/D [K16186]
* ACET3X_009548 (96089870): vacuolar protein sorting-associated protein 26A/B [K18466]
* ACET3X_004111 (96084433): vacuolar protein sorting-associated protein 29 [K18467]
* ACET3X_000602 (96080924): vacuolar protein sorting-associated protein 35 [K18468]
* ACET3X_001957 (96082279): vacuolar protein sorting-associated protein 13A/C [K19525]
* ACET3X_009890 (96090212): vacuolar protein sorting-associated protein 11 [K20179]
* ACET3X_004601 (96084923): vacuolar protein sorting-associated protein 16 [K20180]
* ACET3X_008563 (96088885): vacuolar protein sorting-associated protein 18 [K20181]
* ACET3X_006458 (96086780): vacuolar protein sorting-associated protein 33A [K20182]
* ACET3X_008895 (96089217): Vam6/Vps39-like protein vacuolar protein sorting-associated protein 39 [K20183]
* ACET3X_000575 (96080897): vacuolar protein sorting-associated protein 41 [K20184]
* ACET3X_005226 (96085548): TELO2-interacting protein 1 [K20403]
* ACET3X_000428 (96080750): oxysterol-binding protein 1 [K20456]
* ACET3X_001745 (96082067): oxysterol-binding protein-related protein 3/6/7 [K20463]
* ACET3X_002692 (96083014): phosphatidylinositol 3,5-bisphosphate 5-phosphatase [K22913; EC 3.1.3.-]
* ACET3X_007889 (96088211): rabconnectin-3a [K24155]
